IMP biosynthesis via de novo pathway in Pararhizobium antarcticum

Class: Purine metabolism. Proteins placed by automatic annotation (unreviewed entries).

Sub-pathway: IMP from 5-formamido-1-(5-phospho-D-ribosyl)imidazole-4-carboxamide
Step 1 of 1: IMP cyclohydrolase (EC 3.5.4.10); phosphoribosylaminoimidazolecarboxamide formyltransferase (EC 2.1.2.3). Genes: purH (AX760_06755, A0A657LML4)
  IMP + H2O = 5-formamido-1-(5-phospho-D-ribosyl)imidazole-4-carboxamide [RHEA:18445]
  (6R)-10-formyltetrahydrofolate + 5-amino-1-(5-phospho-beta-D-ribosyl)imidazole-4-carboxamide = 5-formamido-1-(5-phospho-D-ribosyl)imidazole-4-carboxamide + (6S)-5,6,7,8-tetrahydrofolate [RHEA:22192]

Sub-pathway: N(1)-(5-phospho-D-ribosyl)glycinamide from 5-phospho-alpha-D-ribose 1-diphosphate
Step 1 of 2: amidophosphoribosyltransferase (EC 2.4.2.14). Genes: purF (AX760_09475, A0A657LXD3)
  5-phospho-beta-D-ribosylamine + L-glutamate + diphosphate = 5-phospho-alpha-D-ribose 1-diphosphate + L-glutamine + H2O [RHEA:14905]
Step 2 of 2: phosphoribosylamine--glycine ligase (EC 6.3.4.13). Genes: purD (AX760_20975, A0A657LPD2)
  5-phospho-beta-D-ribosylamine + glycine + ATP = N(1)-(5-phospho-beta-D-ribosyl)glycinamide + ADP + phosphate + H(+) [RHEA:17453]

Sub-pathway: N(2)-formyl-N(1)-(5-phospho-D-ribosyl)glycinamide from N(1)-(5-phospho-D-ribosyl)glycinamide (10-formyl THF route)
Step 1 of 1: phosphoribosylglycinamide formyltransferase 1 (EC 2.1.2.2). Genes: purN (AX760_09740, A0A657LZ96)
  N(1)-(5-phospho-beta-D-ribosyl)glycinamide + (6R)-10-formyltetrahydrofolate = N(2)-formyl-N(1)-(5-phospho-beta-D-ribosyl)glycinamide + (6S)-5,6,7,8-tetrahydrofolate + H(+) [RHEA:15053]

Sub-pathway: 5-amino-1-(5-phospho-D-ribosyl)imidazole from N(2)-formyl-N(1)-(5-phospho-D-ribosyl)glycinamide
Step 1 of 2: phosphoribosylformylglycinamidine synthase (EC 6.3.5.3). Genes: purS (AX760_05020, A0A657LNI9), purL (AX760_05060, A0A657LQC3)
  N(2)-formyl-N(1)-(5-phospho-beta-D-ribosyl)glycinamide + L-glutamine + ATP + H2O = 2-formamido-N(1)-(5-O-phospho-beta-D-ribosyl)acetamidine + L-glutamate + ADP + phosphate + H(+) [RHEA:17129]
Step 1 of 2: phosphoribosylformylglycinamidine synthase (EC 6.3.5.3); glutaminase (EC 3.5.1.2). Genes: purQ (AX760_05030, A0A657LNJ2)
  N(2)-formyl-N(1)-(5-phospho-beta-D-ribosyl)glycinamide + L-glutamine + ATP + H2O = 2-formamido-N(1)-(5-O-phospho-beta-D-ribosyl)acetamidine + L-glutamate + ADP + phosphate + H(+) [RHEA:17129]
  L-glutamine + H2O = L-glutamate + NH4(+) [RHEA:15889]
Step 2 of 2: phosphoribosylformylglycinamidine cyclo-ligase (EC 6.3.3.1). Genes: purM (AX760_09745, A0A657LXI2)
  2-formamido-N(1)-(5-O-phospho-beta-D-ribosyl)acetamidine + ATP = 5-amino-1-(5-phospho-beta-D-ribosyl)imidazole + ADP + phosphate + H(+) [RHEA:23032]

Sub-pathway: 5-amino-1-(5-phospho-D-ribosyl)imidazole-4-carboxylate from 5-amino-1-(5-phospho-D-ribosyl)imidazole (N5-CAIR route)
Step 1 of 2: 5-(carboxyamino)imidazole ribonucleotide synthase (EC 6.3.4.18). Genes: purK (AX760_19965, A0A657LU97)
  5-amino-1-(5-phospho-beta-D-ribosyl)imidazole + hydrogencarbonate + ATP = 5-carboxyamino-1-(5-phospho-D-ribosyl)imidazole + ADP + phosphate + 2 H(+) [RHEA:19317]
Step 2 of 2: 5-(carboxyamino)imidazole ribonucleotide mutase (EC 5.4.99.18). Genes: purE (AX760_19970, A0A657LRF7)
  5-carboxyamino-1-(5-phospho-D-ribosyl)imidazole + H(+) = 5-amino-1-(5-phospho-D-ribosyl)imidazole-4-carboxylate [RHEA:13193]

Sub-pathway: 5-amino-1-(5-phospho-D-ribosyl)imidazole-4-carboxamide from 5-amino-1-(5-phospho-D-ribosyl)imidazole-4-carboxylate
Step 1 of 2: phosphoribosylaminoimidazolesuccinocarboxamide synthase (EC 6.3.2.6). Genes: purC (AX760_05015, A0A657LPZ8), purC (AX760_11440, A0A657M0X5)
  5-amino-1-(5-phospho-D-ribosyl)imidazole-4-carboxylate + L-aspartate + ATP = (2S)-2-[5-amino-1-(5-phospho-beta-D-ribosyl)imidazole-4-carboxamido]succinate + ADP + phosphate + 2 H(+) [RHEA:22628]
Step 2 of 2: adenylosuccinate lyase (EC 4.3.2.2). Genes: AX760_04980 (A0A657LPH3)
  (2S)-2-[5-amino-1-(5-phospho-beta-D-ribosyl)imidazole-4-carboxamido]succinate = 5-amino-1-(5-phospho-beta-D-ribosyl)imidazole-4-carboxamide + fumarate [RHEA:23920]
  N(6)-(1,2-dicarboxyethyl)-AMP = fumarate + AMP [RHEA:16853]

Sub-pathway: formate from 10-formyl-5,6,7,8-tetrahydrofolate
Step 1 of 1: formyltetrahydrofolate deformylase (EC 3.5.1.10). Genes: purU (AX760_00765, A0A657LYF8)
  (6R)-10-formyltetrahydrofolate + H2O = (6S)-5,6,7,8-tetrahydrofolate + formate + H(+) [RHEA:19833]
